One subsystem of EMBL GEMs Algoriphagus vanfongensis DSM 17529, a genome-scale metabolic model of Algoriphagus vanfongensis DSM 17529: 13 reactions and 14 genes.
The model file names no subsystems; reactions are grouped by the subsystem or pathway that their identifiers have in BiGG, VMH, KEGG or MetaCyc, so a group may be only a fragment of its pathway.

reaction | equation | compartment | EC | gene rule | PMID
Beta-D-Glucose-6-phosphate NADP+ 1-oxoreductase | NADP+ + Beta D glucose 6 phosphate => 6-phospho-D-glucono-1,5-lactone + H+ + NADPH | cytosol | 1.1.1.49 | WP_026956134.1 | -
Glucose 6-phosphate dehydrogenase | D-Glucose 6-phosphate + NADP+ <=> 6-phospho-D-glucono-1,5-lactone + H+ + NADPH | cytosol | 1.1.1.49 | WP_026956134.1 | -
6-phosphogluconolactonase | 6-phospho-D-glucono-1,5-lactone + H2O => 6-Phospho-D-gluconate + H+ | cytosol | 3.1.1.31 | WP_026956133.1 or WP_051316133.1 | -
6-phosphogluconate dehydratase | 6-Phospho-D-gluconate => 2-Dehydro-3-deoxy-D-gluconate 6-phosphate + H2O | cytosol | 4.2.1.12 | WP_026955178.1 | -
2-dehydro-3-deoxy-phosphogluconate aldolase | 2-Dehydro-3-deoxy-D-gluconate 6-phosphate => Glyceraldehyde 3-phosphate + Pyruvate | cytosol | 4.1.2.55 | WP_026954007.1 or WP_026955698.1 | -
Transaldolase | Glyceraldehyde 3-phosphate + Sedoheptulose 7-phosphate <=> D-Erythrose 4-phosphate + D-Fructose 6-phosphate | cytosol | 2.2.1.2 | WP_026955543.1 | -
Sedoheptulose 1,7-bisphosphate D-glyceraldehyde-3-phosphate-lyase | Sedoheptulose 1,7-bisphosphate <=> Dihydroxyacetone phosphate + D-Erythrose 4-phosphate | cytosol | 4.1.2.13 | WP_026957081.1 | -
Transketolase | D-Erythrose 4-phosphate + D-Xylulose 5-phosphate <=> D-Fructose 6-phosphate + Glyceraldehyde 3-phosphate | cytosol | 2.2.1.1 | WP_026956999.1 and WP_026957000.1 | -
Transketolase | Alpha-D-Ribose 5-phosphate + D-Xylulose 5-phosphate <=> Glyceraldehyde 3-phosphate + Sedoheptulose 7-phosphate | cytosol | 2.2.1.1 | WP_026956999.1 and WP_026957000.1 | -
Phosphofructokinase (s7p) | ATP + Sedoheptulose 7-phosphate => ADP + H+ + Sedoheptulose 1,7-bisphosphate | cytosol | 2.7.1.11 | WP_026954242.1 | -
Phosphogluconate dehydrogenase | 6-Phospho-D-gluconate + NADP+ => CO2 + NADPH + D-Ribulose 5-phosphate | cytosol | 1.1.1.44 | WP_026956135.1 | -
Ribulose 5-phosphate 3-epimerase | D-Ribulose 5-phosphate <=> D-Xylulose 5-phosphate | cytosol | 5.1.3.1 | WP_026953831.1 | -
Ribose-5-phosphate isomerase | Alpha-D-Ribose 5-phosphate <=> D-Ribulose 5-phosphate | cytosol | 5.3.1.6 | WP_035464489.1 | -

Subsystem: Pentose phosphate pathway